Organism: Niallia nealsonii. Proteins placed by automatic annotation (unreviewed entries).

Sub-pathway: adenosylcobalamin from cob(II)yrinate a,c-diamide
Step 2 of 7: corrinoid adenosyltransferase (EC 2.5.1.17). Genes: CWS01_10660 (A0A2N0Z2D9)
  2 cob(II)alamin + reduced [electron-transfer flavoprotein] + 2 ATP = 2 adenosylcob(III)alamin + 2 triphosphate + oxidized [electron-transfer flavoprotein] + 3 H(+) [RHEA:28671]
  2 cob(II)yrinate a,c diamide + reduced [electron-transfer flavoprotein] + 2 ATP = 2 adenosylcob(III)yrinate a,c-diamide + 2 triphosphate + oxidized [electron-transfer flavoprotein] + 3 H(+) [RHEA:11528]
Step 5 of 7: adenosylcobinamide-phosphate guanylyltransferase (EC 2.7.7.62); adenosylcobinamide kinase (EC 2.7.1.156). Genes: CWS01_10635 (A0A2N0Z2D6)
  adenosylcob(III)inamide phosphate + GTP + H(+) = adenosylcob(III)inamide-GDP + diphosphate [RHEA:22712]
  adenosylcob(III)inamide + ATP = adenosylcob(III)inamide phosphate + ADP + H(+) [RHEA:15769]
  adenosylcob(III)inamide + GTP = adenosylcob(III)inamide phosphate + GDP + H(+) [RHEA:15765]
Step 7 of 7: adenosylcobinamide-GDP ribazoletransferase (EC 2.7.8.26). Genes: cobS (CWS01_10645, A0A2N0Z2C3)
  alpha-ribazole 5'-phosphate + adenosylcob(III)inamide-GDP = adenosylcob(III)alamin 5'-phosphate + GMP + H(+) [RHEA:23560]
  alpha-ribazole + adenosylcob(III)inamide-GDP = adenosylcob(III)alamin + GMP + H(+) [RHEA:16049]

Not placed at a step:
Member: threonine-phosphate decarboxylase (EC 4.1.1.81). Genes: CWS01_10630 (A0A2N0Z2E1)
  O-phospho-L-threonine + H(+) = (R)-1-aminopropan-2-yl phosphate + CO2 [RHEA:11492]
Other members. Genes: cobQ (CWS01_10640, A0A2N0Z2E2), CWS01_10655 (A0A2N0Z2E3), cobD (CWS01_10625, A0A2N0Z2F3)

Pathway: adenosylcobalamin biosynthesis (cofactor biosynthesis) in Niallia nealsonii.
